Coenzyme metabolism > prenylquinone biosynthesis > solanesyl diphosphate synthase activities
Davidia involucrata, MapMan bin assignment (PLAZA 5.0)

Identifier: 7.8.2
Parent bin: Coenzyme metabolism > prenylquinone biosynthesis
Child terms with annotated genes: Coenzyme metabolism > prenylquinone biosynthesis > solanesyl diphosphate synthase activities > solanesyl diphosphate synthase (SPS1/2) (2); Coenzyme metabolism > prenylquinone biosynthesis > solanesyl diphosphate synthase activities > trans-long-chain prenyl diphosphate synthase (PPPS) (1)

Coenzyme metabolism > prenylquinone biosynthesis > solanesyl diphosphate synthase activities > solanesyl diphosphate synthase (SPS1/2) (2):
- Dinv13346
- Dinv26692

Coenzyme metabolism > prenylquinone biosynthesis > solanesyl diphosphate synthase activities > trans-long-chain prenyl diphosphate synthase (PPPS) (1):
- Dinv21526
